Organism: Ceratobasidium theobromae. Proteins placed by automatic annotation (unreviewed entries).

Sub-pathway: S-methyl-5-thio-alpha-D-ribose 1-phosphate from S-methyl-5'-thioadenosine (phosphorylase route)
Step 1 of 1: S-methyl-5'-thioadenosine phosphorylase (EC 2.4.2.28). Genes: CTheo_6416 (A0A5N5QF94)
  S-methyl-5'-thioadenosine + phosphate = 5-(methylsulfanyl)-alpha-D-ribose 1-phosphate + adenine [RHEA:11852]

Sub-pathway: L-methionine from S-methyl-5-thio-alpha-D-ribose 1-phosphate
Step 1 of 6: S-methyl-5-thioribose-1-phosphate isomerase (EC 5.3.1.23). Genes: MRI1 (CTheo_540, A0A5N5QWS6)
  5-(methylsulfanyl)-alpha-D-ribose 1-phosphate = 5-(methylsulfanyl)-D-ribulose 1-phosphate [RHEA:19989]
Step 2 of 6: methylthioribulose 1-phosphate dehydratase (EC 4.2.1.109). Genes: MDE1 (CTheo_664, A0A5N5QVX4)
  5-(methylsulfanyl)-D-ribulose 1-phosphate = 5-methylsulfanyl-2,3-dioxopentyl phosphate + H2O [RHEA:15549]
Step 5 of 6: acireductone dioxygenase (Fe(2+)-requiring) (EC 1.13.11.54); acireductone dioxygenase (Ni(2+)-requiring) (EC 1.13.11.53). Genes: ADI1 (CTheo_4887, A0A5N5QJ63)
  1,2-dihydroxy-5-(methylsulfanyl)pent-1-en-3-one + O2 = 4-methylsulfanyl-2-oxobutanoate + formate + 2 H(+) [RHEA:24504]
  1,2-dihydroxy-5-(methylsulfanyl)pent-1-en-3-one + O2 = 3-(methylsulfanyl)propanoate + CO + formate + 2 H(+) [RHEA:14161]

Pathway: L-methionine biosynthesis via salvage pathway (amino-acid biosynthesis) in Ceratobasidium theobromae.
